Sulfur metabolism in Caenorhabditis remanei

Class: Energy metabolism. Proteins placed by automatic annotation (unreviewed entries).

Other members. Genes: CRE_15364 (E3MCG2), CRE_08428 (E3MZY8), FL82_02374 (A0A261BBK2)
